Pathway: Nicotinate and nicotinamide metabolism - Mahella australiensis
KEGG pathway mas00760
Organism: Mahella australiensis (Prokaryotes > Bacteria > Clostridia > Mahella)
Genes are placed on KEGG's reference pathway by orthology. The organism may not use every step.
Class: Metabolism > Metabolism of cofactors and vitamins

## NAD biosynthesis, aspartate => quinolinate => NAD (module M00115, complete in this genome)
1. L-Aspartate => Iminoaspartate. L-Aspartate + Oxygen <=> Iminoaspartate + Hydrogen peroxide (R00481, EC 1.4.3.16). Catalysed by L-aspartate oxidase: Mahau_1142.
2. Iminoaspartate => Quinolinate. Quinolinate + 2 H2O + Orthophosphate <=> Iminoaspartate + Glycerone phosphate (R04292, EC 2.5.1.72). Catalysed by quinolinate synthase: Mahau_1143.
3. Quinolinate => Nicotinate D-ribonucleotide. Nicotinate D-ribonucleotide + Diphosphate + CO2 <=> Quinolinate + 5-Phospho-alpha-D-ribose 1-diphosphate (R03348, EC 2.4.2.19). Catalysed by nicotinate-nucleotide pyrophosphorylase (carboxylating): Mahau_1141.
4. Nicotinate D-ribonucleotide <=> Deamino-NAD+. ATP + Nicotinate D-ribonucleotide <=> Diphosphate + Deamino-NAD+ (R03005, EC 2.7.7.18). Catalysed by nicotinate-nucleotide adenylyltransferase: Mahau_0709.
5. Deamino-NAD+ => NAD+. ATP + Deamino-NAD+ + Ammonia <=> AMP + Diphosphate + NAD+ (R00189, EC 6.3.1.5). Catalysed by NAD+ synthase: Mahau_1026. Alternatively: ATP + Deamino-NAD+ + L-Glutamine + H2O <=> AMP + Diphosphate + NAD+ + L-Glutamate (R00257, EC 6.3.5.1). Catalysed by NAD+ synthase (glutamine-hydrolysing): Mahau_0449.

## Further reactions
  Succinate semialdehyde => Succinate. Succinate semialdehyde + NAD+ + H2O <=> Succinate + NADH + H+ (R00713, EC 1.2.1.16). Catalysed by succinate-semialdehyde dehydrogenase / glutarate-semialdehyde dehydrogenase: Mahau_1314.
  Succinate semialdehyde => Succinate. Succinate semialdehyde + NADP+ + H2O <=> Succinate + NADPH + H+ (R00714, EC 1.2.1.16, 1.2.1.79). Catalysed by succinate-semialdehyde dehydrogenase / glutarate-semialdehyde dehydrogenase: Mahau_1314.
  Nicotinate D-ribonucleotide <=> Nicotinate. Nicotinate D-ribonucleotide + Diphosphate + ADP + Orthophosphate <=> Nicotinate + 5-Phospho-alpha-D-ribose 1-diphosphate + ATP + H2O + H+ (R01724, EC 6.3.4.21). Catalysed by nicotinate phosphoribosyltransferase: Mahau_1662.
  Nicotinate D-ribonucleotide => Nicotinate D-ribonucleoside. Nicotinate D-ribonucleotide + H2O <=> Nicotinate D-ribonucleoside + Orthophosphate (R03346, EC 3.1.3.5). Catalysed by 5'/3'-nucleotidase: 5'-nucleotidase (Mahau_0949).
  Nicotinate D-ribonucleoside <=> Nicotinate. Nicotinate D-ribonucleoside + Orthophosphate <=> Nicotinate + alpha-D-Ribose 1-phosphate + H+ (R02295, EC 2.4.2.1). Catalysed by purine-nucleoside phosphorylase: Mahau_1451.
  Deamino-NAD+ => Nicotinate D-ribonucleotide. Deamino-NAD+ + H2O <=> AMP + Nicotinate D-ribonucleotide (R03004, EC 3.6.1.9). Catalysed by nucleoside triphosphate diphosphatase: Mahau_0802.
  NAD+ => Nicotinamide D-ribonucleotide. NAD+ + H2O <=> AMP + Nicotinamide D-ribonucleotide (R00103, EC 3.6.1.9). Catalysed by nucleoside triphosphate diphosphatase: Mahau_0802.
  Nicotinamide D-ribonucleotide <=> NAD+. ATP + Nicotinamide D-ribonucleotide <=> Diphosphate + NAD+ (R00137, EC 2.7.7.18). Catalysed by nicotinate-nucleotide adenylyltransferase: Mahau_0709.
  NAD+ => NADP+. ATP + NAD+ <=> ADP + NADP+ (R00104, EC 2.7.1.23). Catalysed by NAD+ kinase: Mahau_0791.
  NAD+ => Nicotinamide. NAD+ + Histone N6-acetyl-L-lysine + H2O <=> Nicotinamide + Histone-L-lysine + O-Acetyl-ADP-ribose + H+ (R10633, EC 2.3.1.286). Catalysed by NAD-dependent protein deacetylase/lipoamidase: Mahau_2345.
  NAD+ => Nicotinamide. NAD+ + Protein N6-acetyl-L-lysine + H2O <=> Nicotinamide + Protein lysine + O-Acetyl-ADP-ribose + H+ (R10634, EC 2.3.1.286). Catalysed by NAD-dependent protein deacetylase/lipoamidase: Mahau_2345.
  Nicotinamide D-ribonucleotide => Nicotinamide-beta-riboside. Nicotinamide D-ribonucleotide + H2O <=> Nicotinamide-beta-riboside + Orthophosphate (R02323, EC 3.1.3.5). Catalysed by 5'/3'-nucleotidase: 5'-nucleotidase.
  Nicotinamide-beta-riboside <=> Nicotinamide. Nicotinamide-beta-riboside + Orthophosphate <=> Nicotinamide + alpha-D-Ribose 1-phosphate (R02294, EC 2.4.2.1). Catalysed by purine-nucleoside phosphorylase: Mahau_1451.

## Modules complete in this genome
  NAD biosynthesis, aspartate => quinolinate => NAD (M00115)
